Isoquinoline alkaloid biosynthesis - Erythranthe guttata (spotted monkey flower)
KEGG pathway egt00950
Organism: Erythranthe guttata (spotted monkey flower) (Eukaryotes > Plants > Eudicots > Lopseed family)
The steps and any description are KEGG's general ones. This genome's genes are matched to them by orthology.
Class: Metabolism > Biosynthesis of other secondary metabolites

Isoquinoline alkaloids are tyrosine-derived plant alkaloids with an isoquinoline skeleton. Among them benzylisoquinoline alkaloids form an important group with potent pharmacological activity, including analgesic compounds of morphine and codeine, and anti-infective agents of berberine, palmatine, and magnoflorine. Biosynthesis of isoquinoline alkaloids proceeds via decarboxylation of tyrosine or DOPA to yield dopamine, which together with 4-hydroxyphenylacetaldehyde, an aldehyde derived from tyrosine, is converted to reticuline, an important precursor of various benzylisoquinoline alkaloids.

Reactions
* Dopamine => 3,4-Dihydroxyphenylacetaldehyde. Dopamine + H2O + Oxygen <=> 3,4-Dihydroxyphenylacetaldehyde + Ammonia + Hydrogen peroxide (R04300, EC 1.4.3.21). Catalysed by primary-amine oxidase: AO1 (105953240), 105953343, 105953368, 105965680, 105975026.
* L-Tyrosine => 3,4-Dihydroxy-L-phenylalanine. Oxygen + 2 L-Tyrosine <=> 2 3,4-Dihydroxy-L-phenylalanine (R00031, EC 1.10.3.1). Catalysed by polyphenol oxidase: 105968974, 105970349, 105970401, 105970464, 105961587, 105961593, 105961595, 105961596, 105961598.
* 3,4-Dihydroxy-L-phenylalanine => Dopamine. 3,4-Dihydroxy-L-phenylalanine <=> Dopamine + CO2 (R02080, EC 4.1.1.28). Catalysed by aromatic-L-amino-acid/L-tryptophan decarboxylase: 105948748, AAS (105956484), 105948776.
* L-Tyrosine => 3-(4-Hydroxyphenyl)pyruvate. L-Tyrosine + 2-Oxoglutarate <=> 3-(4-Hydroxyphenyl)pyruvate + L-Glutamate (R00734, EC 2.6.1.1, 2.6.1.5). Catalysed by aspartate aminotransferase, chloroplastic: ASP5 (105977063); tyrosine aminotransferase: TAT7 (105967842), 105952676; aspartate aminotransferase, cytoplasmic: ASP3 (105967126), 105962956; aspartate aminotransferase, mitochondrial: ASP1 (105965074); bifunctional aspartate aminotransferase and glutamate/aspartate-prephenate aminotransferase: 105973105, 105965191.
* L-Tyrosine => Tyramine. L-Tyrosine <=> Tyramine + CO2 (R00736, EC 4.1.1.28). Catalysed by aromatic-L-amino-acid/L-tryptophan decarboxylase: 105948748, AAS, 105948776.
